L-lysine degradation via saccharopine pathway in Enhygromyxa salina

Class: Amino-acid degradation. Proteins placed by automatic annotation (unreviewed entries).

Sub-pathway: glutaryl-CoA from L-lysine
Step 6 of 6: dihydrolipoyllysine-residue succinyltransferase (EC 2.3.1.61). Genes: sucB (ENSA5_56480, A0A2S9XEK5)
  N(6)-[(R)-dihydrolipoyl]-L-lysyl-[protein] + succinyl-CoA = N(6)-[(R)-S(8)-succinyldihydrolipoyl]-L-lysyl-[protein] + CoA [RHEA:15213]
